EMBL GEMs Flexistipes sinusarabici DSM 4947: Cofactor and Prosthetic Group Biosynthesis
Organism: Flexistipes sinusarabici DSM 4947
109 reactions and 86 genes.
The model file names no subsystems; reactions are grouped by the subsystem or pathway that their identifiers have in BiGG, VMH, KEGG or MetaCyc, so a group may be only a fragment of its pathway.

reaction | equation | compartment | EC | gene rule | PMID
ADCL: 4-aminobenzoate synthase | 4-amino-4-deoxychorismate -> 4-Aminobenzoate + H+ + Pyruvate | cytosol | 4.1.3.38 | WP_013887010.1 | -
DHPS2: Dihydropteroate synthase | 4-Aminobenzoate + 6-hydroxymethyl-dihydropterin pyrophosphate -> Dihydropteroate + Diphosphate | cytosol | 2.5.1.15 | WP_013886119.1 | -
DHFS: Dihydrofolate synthase | ATP + Dihydropteroate + L-Glutamate -> ADP + 7,8-Dihydrofolate + H+ + Phosphate | cytosol | 6.3.2.17 | WP_013885980.1 or WP_013886119.1 | -
DHFR: Dihydrofolate reductase | 7,8-Dihydrofolate + H+ + NADPH <-> NADP+ + 5,6,7,8-Tetrahydrofolate | cytosol | 1.5.1.3 | - | -
DXPS: 1-deoxy-D-xylulose 5-phosphate synthase | Glyceraldehyde 3-phosphate + H+ + Pyruvate -> CO2 + 1-deoxy-D-xylulose 5-phosphate | cytosol | 2.2.1.7 | WP_013886412.1 | -
DXPRIi: 1-deoxy-D-xylulose reductoisomerase | 1-deoxy-D-xylulose 5-phosphate + H+ + NADPH -> 2-C-methyl-D-erythritol 4-phosphate + NADP+ | cytosol | 1.1.1.267 | WP_013885228.1 | -
MEPCT: 2-C-methyl-D-erythritol 4-phosphate cytidylyltransferase | 2-C-methyl-D-erythritol 4-phosphate + CTP + H+ -> 4-(cytidine 5'-diphospho)-2-C-methyl-D-erythritol + Diphosphate | cytosol | 2.7.7.60 | WP_013886068.1 | -
CDPMEK: 4-(cytidine 5'-diphospho)-2-C-methyl-D-erythritol kinase | 4-(cytidine 5'-diphospho)-2-C-methyl-D-erythritol + ATP -> 2-phospho-4-(cytidine 5'-diphospho)-2-C-methyl-D-erythritol + ADP + H+ | cytosol | 2.7.1.148 | WP_013886923.1 | -
MECDPS: 2-C-methyl-D-erythritol 2,4-cyclodiphosphate synthase | 2-phospho-4-(cytidine 5'-diphospho)-2-C-methyl-D-erythritol -> 2-C-methyl-D-erythritol 2,4-cyclodiphosphate + CMP | cytosol | 4.6.1.12 | WP_013885295.1 | -
MECDPDH2: 2C-methyl-D-erythritol 2,4 cyclodiphosphate dehydratase | 2-C-methyl-D-erythritol 2,4-cyclodiphosphate + NADH -> 1-hydroxy-2-methyl-2-(E)-butenyl 4-diphosphate + H2O + NAD+ | cytosol | - | WP_013886766.1 | -
DMPPS: 1-hydroxy-2-methyl-2-(E)-butenyl 4-diphosphate reductase (dmpp) | H+ + 1-hydroxy-2-methyl-2-(E)-butenyl 4-diphosphate + NADH -> Dimethylallyl diphosphate + H2O + NAD+ | cytosol | 1.17.1.2 | WP_013886943.1 or WP_013886944.1 | -
DMATT: Dimethylallyltranstransferase | Dimethylallyl diphosphate + Isopentenyl diphosphate -> Geranyl diphosphate + Diphosphate | cytosol | 2.5.1.1 | WP_013886413.1 or WP_013886549.1 | -
GRTT: Geranyltranstransferase | Geranyl diphosphate + Isopentenyl diphosphate -> Farnesyl diphosphate + Diphosphate | cytosol | 2.5.1.10 | WP_013886413.1 or WP_013886549.1 | -
OCTDPS: Octaprenyl pyrophosphate synthase | Farnesyl diphosphate + 5 Isopentenyl diphosphate -> All-trans-Octaprenyl diphosphate + 5 Diphosphate | cytosol | 2.5.1.90 | WP_013886549.1 | -
DHNAOT4: 1,4-dihydroxy-2-naphthoate octaprenyltransferase | 1,4-Dihydroxy-2-naphthoate + H+ + All-trans-Octaprenyl diphosphate -> 2-Demethylmenaquinol 8 + CO2 + Diphosphate | cytosol | 2.5.1.74 | WP_013886303.1 and WP_013886304.1 | -
HBZOPT: Hydroxybenzoate octaprenyltransferase | 4-Hydroxybenzoate + All-trans-Octaprenyl diphosphate -> 3-Octaprenyl-4-hydroxybenzoate + Diphosphate | cytosol | 2.5.1.39 | - | -
OPHBDC: Octaprenyl-hydroxybenzoate decarboxylase | 3-Octaprenyl-4-hydroxybenzoate + H+ -> 2-Octaprenylphenol + CO2 | cytosol | 4.1.1.98 | WP_013887373.1 | -
OPHHX: 2-Octaprenylphenol hydroxylase | 2-Octaprenylphenol + 0.5 O2 -> 2-Octaprenyl-6-hydroxyphenol | cytosol | - | WP_013887352.1 | -
UDCPDPS: Undecaprenyl diphosphate synthase | Farnesyl diphosphate + 8 Isopentenyl diphosphate -> 8 Diphosphate + Undecaprenyl diphosphate | cytosol | 2.5.1, 2.5.1.31, 2.5.1. | WP_083816822.1 | -
IPDPS: 1-hydroxy-2-methyl-2-(E)-butenyl 4-diphosphate reductase (ipdp) | H+ + 1-hydroxy-2-methyl-2-(E)-butenyl 4-diphosphate + NADH -> H2O + Isopentenyl diphosphate + NAD+ | cytosol | 1.17.1.2 | WP_013886943.1 or WP_013886944.1 | -
PDX5PS: Pyridoxine 5'-phosphate synthase | 1-deoxy-D-xylulose 5-phosphate + NAD+ + O-Phospho-4-hydroxy-L-threonine -> CO2 + H+ + 2 H2O + NADH + Pyridoxine 5'-phosphate + Phosphate | cytosol | - | WP_013886751.1 or (WP_013886123.1 and WP_013886751.1) | -
PDX5POi: Pyridoxine 5'-phosphate oxidase | O2 + Pyridoxine 5'-phosphate -> Hydrogen peroxide + Pyridoxal 5'-phosphate | cytosol | 1.4.3.5 | WP_013886159.1 | -
ALATA_D2: D-alanine transaminase | D-Alanine + Pyridoxal 5'-phosphate -> Pyridoxamine 5'-phosphate + Pyruvate | cytosol | - | WP_013886571.1 | -
PYAM5PO: Pyridoxamine 5'-phosphate oxidase | H2O + O2 + Pyridoxamine 5'-phosphate -> Hydrogen peroxide + Ammonium + Pyridoxal 5'-phosphate | cytosol | 1.4.3.5 | WP_013886159.1 | -
ALATA_L2: Alanine transaminase | L-Alanine + Pyridoxal 5'-phosphate -> Pyridoxamine 5'-phosphate + Pyruvate | cytosol | - | WP_013886571.1 | -
THZPSN: Thiazole phosphate synthesis | ATP + L-Cysteine + 1-deoxy-D-xylulose 5-phosphate + L-Tyrosine -> 4-Methyl-5-(2-phosphoethyl)-thiazole + L-Alanine + AMP + CO2 + H+ + H2O + Diphosphate + 4-Hydroxy-benzyl alcohol | cytosol | - | WP_013886872.1 or (WP_013886897.1 and WP_013887235.1) | -
TMPPP: Thiamine-phosphate diphosphorylase | 2-Methyl-4-amino-5-hydroxymethylpyrimidine diphosphate + 4-Methyl-5-(2-phosphoethyl)-thiazole + H+ -> Diphosphate + Thiamin monophosphate | cytosol | 2.5.1.3 | WP_013885247.1 or WP_013885275.1 or WP_013887231.1 | -
TMPK: Thiamine-phosphate kinase | ATP + Thiamin monophosphate -> ADP + Thiamine diphosphate | cytosol | 2.7.4.16 | WP_013885248.1 | -
THMDP: Acidphosphatase | 2 H2O + Thiamine diphosphate -> H+ + 2 Phosphate + Thiamin | cytosol | 3.1.3.2 | - | -
THZPSN3: Thiazole phosphate synthesis | ATP + Dehydroglycine + 1-deoxy-D-xylulose 5-phosphate + H+ + IscS with bound sulfur + NADPH -> 4-Methyl-5-(2-phosphoethyl)-thiazole + AMP + CO2 + 2 H2O + IscS sulfur acceptor protein + NADP+ + Diphosphate | cytosol | - | - | -
ICYSDS: ISC Cysteine desulfuration | L-Cysteine + IscS sulfur acceptor protein -> L-Alanine + IscS with bound sulfur | cytosol | - | WP_013887178.1 | -
I2FE2SR: ISC [2Fe-2S] regeneration | [2Fe-1S] desulfurated iron-sulfur cluster + IscS with bound sulfur + IscU scaffold protein -> 4 H+ + IscS sulfur acceptor protein + IscU with bound [2Fe-2S] cluster | cytosol | - | WP_013886784.1 and WP_013887178.1 | -
I2FE2ST: ISC [2Fe-2S] Transfer | 4 H+ + IscU with bound [2Fe-2S] cluster -> [2Fe-2S] iron-sulfur cluster + IscU scaffold protein | cytosol | - | WP_013886784.1 and WP_013887178.1 | -
BTS5: Biotin synthase | [2Fe-2S] iron-sulfur cluster + S-Adenosyl-L-methionine + Dethiobiotin -> [2Fe-1S] desulfurated iron-sulfur cluster + Biotin + 5'-Deoxyadenosine + H+ + L-Methionine | cytosol | - | WP_013885948.1 | -
BTS3r: Biotin synthase | Dethiobiotin + 2 Sulfur <-> Biotin + Hydrogen sulfide | cytosol | 2.8.1.6 | - | -
5DOAN: 5'-deoxyadenosine nuclosidase | 5'-Deoxyadenosine + H2O -> 5'-deoxyribose + Adenine | cytosol | - | - | -
MOADSUx: MoaD sulfuration (nadh, assumed) | IscS with bound sulfur + MoaD Protein with bound AMP + NADH -> AMP + IscS sulfur acceptor protein + MoaD Protein with thiocarboxylate + NAD+ | cytosol | - | WP_013886535.1 and WP_013887178.1 | -
MPTS: Molybdopterin synthase | Cyclic pyranopterin monophosphate + Cu2+ + 2 MoaD Protein with thiocarboxylate -> 5 H+ + 2 MoaD Protein with carboxylate + Molybdopterin | cytosol | - | WP_013885314.1 and WP_013886535.1 | -
MPTSS: Molybdopterin synthase sulfurylase | ATP + H+ + MoaD Protein with carboxylate -> MoaD Protein with bound AMP + Diphosphate | cytosol | - | - | -
MPTAT: Molybdopterin adenylyltransferase | ATP + H+ + Molybdopterin -> Adenylated molybdopterin + Diphosphate | cytosol | 2.7.7.75 | WP_013885314.1 | -
BMOCOS: Bis-molybdenum cofactor synthase | Molybdenum cofactor + Adenylated molybdopterin -> AMP + Bis-molybdenum cofactor + Cu2+ | cytosol | - | WP_013885450.1 or WP_013887305.1 | -
BMOGDS1: Bis-molybdopterin guanine dinucleotide synthase (single GDP) | Bis-molybdenum cofactor + GTP + H+ -> Bis-molybdopterin mono-guanine dinucleotide + Diphosphate | cytosol | - | WP_013886274.1 or WP_013887233.1 | -
BMOGDS2: Bis-molybdopterin guanine dinucleotide synthase | Bis-molybdopterin mono-guanine dinucleotide + GTP + H+ -> Bis-molybdopterin guanine dinucleotide + Diphosphate | cytosol | - | WP_013886274.1 or WP_013887233.1 | -
MOCOS: Molybdenum cofactor synthase | 2 H+ + Molybdate + Adenylated molybdopterin -> AMP + Cu2+ + H2O + Molybdenum cofactor | cytosol | - | WP_013885450.1 or WP_013887305.1 | -
AMMQT8_2: S-adenosylmethione:2-demethylmenaquinone methyltransferase | 2-Demethylmenaquinone 8 + S-Adenosyl-L-methionine -> S-Adenosyl-L-homocysteine + H+ + Menaquinone 8 | cytosol | - | WP_013887124.1 | -
ASPO4: L-aspartate oxidase | L-Aspartate + Menaquinone 8 -> H+ + Iminoaspartate + Menaquinol 8 | cytosol | - | WP_013886310.1 | -
QULNS: Quinolinate synthase | Dihydroxyacetone phosphate + Iminoaspartate -> 2 H2O + Phosphate + Quinolinate | cytosol | 2.5.1.72 | WP_013886828.1 | -
NNDPR: Nicotinate-nucleotide diphosphorylase (carboxylating) | 2 H+ + 5-Phospho-alpha-D-ribose 1-diphosphate + Quinolinate -> CO2 + Nicotinate D-ribonucleotide + Diphosphate | cytosol | 2.4.2.19 | WP_013886155.1 | -
AMPMS2: 4-amino-2-methyl-5-phosphomethylpyrimidine synthetase | 5-amino-1-(5-phospho-D-ribosyl)imidazole + H2O + NAD+ -> 4-Amino-2-methyl-5-phosphomethylpyrimidine + 2 Formate + 3 H+ + NADH | cytosol | - | WP_013885246.1 | -
PMPK: Phosphomethylpyrimidine kinase | 4-Amino-2-methyl-5-phosphomethylpyrimidine + ATP -> 2-Methyl-4-amino-5-hydroxymethylpyrimidine diphosphate + ADP | cytosol | 2.7.4.7 | WP_013887231.1 | -
ASP1DC: Aspartate 1-decarboxylase | L-Aspartate + H+ -> Beta-Alanine + CO2 | cytosol | 4.1.1.15 | WP_013886287.1 | -
PANTS: Pantothenate synthase | Beta-Alanine + ATP + (R)-Pantoate -> AMP + H+ + (R)-Pantothenate + Diphosphate | cytosol | 6.3.2.1 | WP_013886286.1 | -
PNTK: Pantothenate kinase | ATP + (R)-Pantothenate -> D-4'-Phosphopantothenate + ADP + H+ | cytosol | 2.7.1.33 | WP_013886789.1 | -
PPNCL2: Phosphopantothenate-cysteine ligase | D-4'-Phosphopantothenate + CTP + L-Cysteine -> N-((R)-4-Phosphopantothenoyl)-L-cysteine + CMP + H+ + Diphosphate | cytosol | 6.3.2.5 | WP_013886693.1 | -
PPCDC: Phosphopantothenoylcysteine decarboxylase | N-((R)-4-Phosphopantothenoyl)-L-cysteine + H+ -> CO2 + Pantetheine 4'-phosphate | cytosol | 4.1.1.36 | WP_013886693.1 | -
PTPATi: Pantetheine-phosphate adenylyltransferase | ATP + H+ + Pantetheine 4'-phosphate -> Dephospho-CoA + Diphosphate | cytosol | 2.7.7.3 | WP_013885324.1 | -
DPCOAK: Dephospho-CoA kinase | ATP + Dephospho-CoA -> ADP + CoA + H+ | cytosol | 2.7.1.24 | WP_013887052.1 | -
ASPO3: L-aspartate oxidase | L-Aspartate + Ubiquinone-8 -> H+ + Iminoaspartate + Ubiquinol-8 | cytosol | - | WP_013886310.1 | -
ASPO5: L-aspartate oxidase | L-Aspartate + Fumarate -> H+ + Iminoaspartate + Succinate | cytosol | 1.5.99 | WP_013886310.1 | -
ASPO6: L-aspartate oxidase | L-Aspartate + O2 -> H+ + Hydrogen peroxide + Iminoaspartate | cytosol | 1.4.3.16 | WP_013886310.1 | -
CPMPS: Cyclic pyranopterin monophosphate synthase | GTP + H2O -> Cyclic pyranopterin monophosphate + Diphosphate | cytosol | 4.1.99.18 | - | -
DB4PS: 3,4-Dihydroxy-2-butanone-4-phosphate synthase | D-Ribulose 5-phosphate -> 3,4-dihydroxy-2-butanone 4-phosphate + Formate + H+ | cytosol | 4.1.99.12 | WP_013886197.1 | -
RBFSa: Riboflavin synthase | 4-(1-D-Ribitylamino)-5-aminouracil + 3,4-dihydroxy-2-butanone 4-phosphate -> 6,7-Dimethyl-8-(1-D-ribityl)lumazine + 2 H2O + Phosphate | cytosol | 2.5.1.78 | WP_013886198.1 or (WP_013886196.1 and WP_013886198.1) | -
RBFSb: Riboflavin synthase | 2 6,7-Dimethyl-8-(1-D-ribityl)lumazine -> 4-(1-D-Ribitylamino)-5-aminouracil + Riboflavin | cytosol | 2.5.1.9 | WP_013886196.1 or WP_013886198.1 or (WP_013886196.1 and WP_013886198.1) | -
RBFK: Riboflavin kinase | ATP + Riboflavin -> ADP + FMN + H+ | cytosol | 2.7.1.26 | WP_013885733.1 | -
FMNAT: FMN adenylyltransferase | ATP + FMN + H+ -> FAD + Diphosphate | cytosol | 2.7.7.2 | WP_013885733.1 | -
FMNRx: FMN reductase | FMN + H+ + NADH -> Reduced FMN + NAD+ | cytosol | 1.5.1.42 | WP_013886463.1 | -
E4PD: Erythrose 4-phosphate dehydrogenase | D-Erythrose 4-phosphate + H2O + NAD+ <-> 4-Phospho-D-erythronate + 2 H+ + NADH | cytosol | 1.2.1.72 | WP_013885956.1 | -
PERD: Erythronate 4-phosphate (4per) dehydrogenase | 4-Phospho-D-erythronate + NAD+ <-> H+ + NADH + 2-Oxo-3-hydroxy-4-phosphobutanoate | cytosol | 1.1.1.290 | WP_013886208.1 | -
OHPBAT: O-Phospho-4-hydroxy-L-threonine:2-oxoglutarate aminotransferase | L-Glutamate + 2-Oxo-3-hydroxy-4-phosphobutanoate <-> 2-Oxoglutarate + O-Phospho-4-hydroxy-L-threonine | cytosol | 2.6.1.52 | - | -
GDPDPK: GDP diphosphokinase | ATP + GDP -> AMP + H+ + Guanosine 3',5'-bis(diphosphate) | cytosol | 2.7.6.5 | WP_013887239.1 | -
PPGPPDP: Guanosine-3',5'-bis(diphosphate) 3'-diphosphatase | H2O + Guanosine 3',5'-bis(diphosphate) -> GDP + Diphosphate | cytosol | 3.1.7.2 | WP_013886544.1 | -
GTHOr: Glutathione oxidoreductase | Oxidized glutathione + H+ + NADPH <-> 2 Reduced glutathione + NADP+ | cytosol | 1.8.1.7 | WP_013886462.1 | -
GTPCI: GTP cyclohydrolase I | GTP + H2O -> 2-Amino-4-hydroxy-6-(erythro-1,2,3-trihydroxypropyl)dihydropteridine triphosphate + Formate + H+ | cytosol | 3.5.4.16 | WP_013885814.1 | -
DNTPPA: Dihydroneopterin triphosphate pyrophosphatase | 2-Amino-4-hydroxy-6-(erythro-1,2,3-trihydroxypropyl)dihydropteridine triphosphate + H2O -> Dihydroneopterin monophosphate + H+ + Diphosphate | cytosol | 3.6.1.67 | WP_013885879.1 or WP_013887183.1 | -
DNMPPA: Dihydroneopterin monophosphate dephosphorylase | Dihydroneopterin monophosphate + H2O -> Dihydroneopterin + Phosphate | cytosol | 3.6.1.- | WP_013885879.1 or WP_013886076.1 | -
DHNPA2r: Dihydroneopterin aldolase reversible | Dihydroneopterin <-> 6-hydroxymethyl dihydropterin + Glycolaldehyde | cytosol | 4.1.2.25 | WP_013887190.1 | -
HPPK2: 6-hydroxymethyl-dihydropterin pyrophosphokinase | 6-hydroxymethyl dihydropterin + ATP -> 6-hydroxymethyl-dihydropterin pyrophosphate + AMP + H+ | cytosol | 2.7.6.3 | WP_013886599.1 | -
GTPCII2: GTP cyclohydrolase II (25drapp) | GTP + 3 H2O -> 2,5-Diamino-6-(ribosylamino)-4-(3H)-pyrimidinone 5'-phosphate + Formate + 2 H+ + Diphosphate | cytosol | 3.5.4.25 | WP_013886197.1 | -
DHPPDA2: Diaminohydroxyphosphoribosylaminopryrimidine deaminase (25drapp) | 2,5-Diamino-6-(ribosylamino)-4-(3H)-pyrimidinone 5'-phosphate + H+ + H2O -> 5-Amino-6-(5'-phosphoribosylamino)uracil + Ammonium | cytosol | 3.5.4.26 | WP_013886195.1 | -
APRAUR: 5-amino-6-(5-phosphoribosylamino)uracil reductase | 5-Amino-6-(5'-phosphoribosylamino)uracil + H+ + NADPH -> 5-Amino-6-(5'-phosphoribitylamino)uracil + NADP+ | cytosol | 1.1.1.193 | WP_013886195.1 | -
PMDPHT: Pyrimidine phosphatase | 5-Amino-6-(5'-phosphoribitylamino)uracil + H2O -> 4-(1-D-Ribitylamino)-5-aminouracil + Phosphate | cytosol | 3.1.3.- | - | -
GTPDPK: GTP diphosphokinase | ATP + GTP -> AMP + Guanosine 3'-diphosphate 5'-triphosphate + H+ | cytosol | 2.7.6.5 | WP_013887239.1 | -
GDPTPDP: Guanosine 3'-diphosphate 5'-triphosphate 3'-diphosphatase | Guanosine 3'-diphosphate 5'-triphosphate + H2O -> GTP + Diphosphate | cytosol | 3.1.7.2 | WP_013886544.1 | -
HETZK: Hydroxyethylthiazole kinase | 4-Methyl-5-(2-hydroxyethyl)-thiazole + ATP -> 4-Methyl-5-(2-phosphoethyl)-thiazole + ADP + H+ | cytosol | 2.7.1.50 | WP_083816838.1 | -
HMPK1: Hydroxymethylpyrimidine kinase (ATP) | 4-Amino-5-hydroxymethyl-2-methylpyrimidine + ATP -> 4-Amino-2-methyl-5-phosphomethylpyrimidine + ADP + H+ | cytosol | 2.7.1.49 | WP_013887231.1 | -
MOHMT: 3-methyl-2-oxobutanoate hydroxymethyltransferase | 3-Methyl-2-oxobutanoate + H2O + 5,10-Methylenetetrahydrofolate -> 2-Dehydropantoate + 5,6,7,8-Tetrahydrofolate | cytosol | 2.1.2.11 | WP_013886285.1 | -
DPR: 2-dehydropantoate 2-reductase | 2-Dehydropantoate + H+ + NADPH -> NADP+ + (R)-Pantoate | cytosol | 1.1.1.169 | - | -
NADDP: NAD diphosphatase | H2O + NAD+ -> AMP + 2 H+ + NMN | cytosol | 3.6.1.9 | WP_013885543.1 | -
NMNAT: Nicotinamide-nucleotide adenylyltransferase | ATP + H+ + NMN -> NAD+ + Diphosphate | cytosol | 2.7.7.18 | WP_013886523.1 | -
NADK: NAD kinase | ATP + NAD+ -> ADP + H+ + NADP+ | cytosol | 2.7.1.23 | WP_013886410.1 | -
NADN: NAD nucleosidase | H2O + NAD+ -> ADPribose + H+ + Nicotinamide | cytosol | 3.5.1.- | - | -
NNAM: Nicotinamidase | H2O + Nicotinamide -> Nicotinate + Ammonium | cytosol | 3.5.1.19 | WP_013886620.1 | -
NADS1: NAD synthase (nh3) | ATP + Deamino-NAD+ + Ammonium -> AMP + H+ + NAD+ + Diphosphate | cytosol | 6.3.1.5 | WP_013887316.1 or (WP_013886916.1 and WP_041262344.1) | -
RNMK: Ribosylnicotinamide kinase | ATP + N Ribosylnicotinamide C11H15N2O5 -> ADP + H+ + NMN | cytosol | 2.7.1.22 | - | -
TYRL: Tyrosine lyase | S-Adenosyl-L-methionine + NADPH + L-Tyrosine -> P-Cresol + 5'-Deoxyadenosine + Dehydroglycine + H+ + L-Methionine + NADP+ | cytosol | 4.1.99.19 | WP_013886872.1 | -
CPPPGO: Coproporphyrinogen oxidase (O2 required) | Coproporphyrinogen III + 2 H+ + O2 -> 2 CO2 + 2 H2O + Protoporphyrinogen IX | cytosol | 1.3.3.3 | WP_013885759.1 | -
PPPGO: Protoporphyrinogen oxidase (aerobic) | 1.5 O2 + Protoporphyrinogen IX -> 3 H2O + Protoporphyrin | cytosol | 1.3.3.4 | WP_013887039.1 | -
FCLT: Ferrochelatase | Fe2+ + Protoporphyrin -> 2 H+ + Protoheme | cytosol | 4.99.1.1 | WP_013886302.1 | -
G1SAT: Glutamate-1-semialdehyde aminotransferase | L-Glutamate 1-semialdehyde <-> 5-Amino-4-oxopentanoate | cytosol | 5.4.3.8 | WP_013885693.1 | -
PPBNGS: Porphobilinogen synthase | 2 5-Amino-4-oxopentanoate -> H+ + 2 H2O + Porphobilinogen | cytosol | 4.2.1.24 | WP_013886658.1 | -
HMBS: Hydroxymethylbilane synthase | H2O + 4 Porphobilinogen -> Hydroxymethylbilane + 4 Ammonium | cytosol | 4.3.1.8 | WP_013886656.1 | -
UPP3S: Uroporphyrinogen-III synthase | Hydroxymethylbilane -> H2O + Uroporphyrinogen III | cytosol | 4.2.1.75 | WP_013886657.1 | -
UPP3MT: Uroporphyrinogen methyltransferase | 2 S-Adenosyl-L-methionine + Uroporphyrinogen III -> 2 S-Adenosyl-L-homocysteine + Dihydrosirohydrochlorin + H+ | cytosol | 2.1.1.107 | WP_013885769.1 or WP_013886657.1 | -
SHCHD2: Sirohydrochlorin dehydrogenase (NAD) | Dihydrosirohydrochlorin + NAD+ -> H+ + NADH + Sirohydrochlorin | cytosol | 1.3.1.76 | WP_013885769.1 | -
SHCHF: Sirohydrochlorin ferrochelatase | Fe2+ + Sirohydrochlorin -> 3 H+ + Siroheme | cytosol | 4.99.1.4 | WP_013885769.1 | -
UPPDC1: Uroporphyrinogen decarboxylase (uroporphyrinogen III) | 4 H+ + Uroporphyrinogen III -> 4 CO2 + Coproporphyrinogen III | cytosol | 4.1.1.37 | WP_013886301.1 | -
GLUTRR: Glutamyl-tRNA reductase | L-Glutamyl-tRNA(Glu) + H+ + NADPH -> L-Glutamate 1-semialdehyde + NADP+ + TRNA (Glu) | cytosol | 1.2.1.70 | WP_013886655.1 | -
GLUTRS: Glutamyl-tRNA synthetase | ATP + L-Glutamate + TRNA (Glu) -> AMP + L-Glutamyl-tRNA(Glu) + Diphosphate | cytosol | 6.1.1.24 | WP_013887096.1 | -